CoA synthesis in Streptococcus peroris ATCC 700780
Subsystem of AGORA2 Streptococcus peroris ATCC 700780, a genome-scale metabolic model of Streptococcus peroris ATCC 700780, version 2.01. It holds 10 reactions and 9 genes.

reaction | equation | compartment | EC | gene rule | PMID
2 dehydropantoate formaldehyde lyase 3 methyl 2 oxobutanoate forming | 2-Dehydropantoate <-> 3-methyl-2-oxobutanoate + formaldehyde | cytosol | - | g.3605.peg.1521 | -
acyl-carrier protein synthase | apoprotein + CoA -> acyl carrier protein + H+ + adenosine 3,5-bismonophosphate(4-) | cytosol | 2.7.8.7 | g.3605.peg.1420 | -
2 dehydropantoate 2 reductase | 2-Dehydropantoate + H+ + NADPH <-> NADP+ + (R)-Pantoate | cytosol | 1.1.1.169 | g.3605.peg.820 | -
Pantothenate Kinase | ATP + (R)-Pantothenate -> D-4-Phosphopantothenate + ADP + H+ | cytosol | 2.7.1.33 | 888746.3.200_7.peg | -
Phosphopantothenate-Cysteine Ligase | D-4-Phosphopantothenate + ATP + L-cysteine -> N-((R)-4-Phosphopantothenoyl)-L-cysteine + AMP + H+ + Diphosphate | cytosol | 6.3.2.-, 6.3.2.5 | 888746.3.peg.1549 | -
Phosphopantothenoylcysteine Decarboxylase | N-((R)-4-Phosphopantothenoyl)-L-cysteine + H+ -> CO2 + Pantetheine 4-phosphate | cytosol | 4.1.1.36 | 888746.3.1550.peg | -
Phosphopantetheine Adenylyltransferase (Ec 2.7.7.3) | ATP + H+ + Pantetheine 4-phosphate -> Dephospho-CoA + Diphosphate | cytosol | - | 888746.3.929_15.peg | -
Dephospho Coenzyme A Kinase | ATP + Dephospho-CoA -> ADP + CoA + H+ | cytosol | 2.7.1.24 | 888746.3.1386_12.peg | -
ATP:Pantothenate 4-Phosphotransferase | ATP + pantetheine <-> ADP + H+ + Pantetheine 4-phosphate | cytosol | 2.7.1.33 | 888746.3.200_7.peg | -
(R)-4-Phosphopantothenate:L-Cysteine Ligase Ec:6.3.2.5 | D-4-Phosphopantothenate + CTP + L-cysteine -> N-((R)-4-Phosphopantothenoyl)-L-cysteine + CMP + H+ + Diphosphate | cytosol | 6.3.2.5 | 888746.3.1549.peg | -

Genes: g.3605.peg.1521, g.3605.peg.1420, 888746.3.1386_12.peg, g.3605.peg.820, 888746.3.200_7.peg, 888746.3.1550.peg, 888746.3.peg.1549, 888746.3.929_15.peg, 888746.3.1549.peg